Organism: Winogradskyella thalassocola. Proteins placed by automatic annotation (unreviewed entries).

Sub-pathway: heme A from heme O
Step 1 of 1: heme a synthase (EC 1.17.99.9). Genes: ctaA (SAMN04489796_10452, A0A1G8EVQ2)
  Fe(II)-heme o + 2 A + H2O = Fe(II)-heme a + 2 AH2 [RHEA:63388]

Pathway: heme A biosynthesis (porphyrin-containing compound metabolism) in Winogradskyella thalassocola.
